L-cysteine biosynthesis in Brevibacillus antibioticus

Class: Amino-acid biosynthesis. Proteins placed by automatic annotation (unreviewed entries).

Sub-pathway: L-cysteine from L-serine
Step 1 of 2: serine O-acetyltransferase (EC 2.3.1.30). Genes: cysE (E8L90_08520, A0A4U2Y5N3), cysE (E8L90_22245, A0A4U2YB02)
  L-serine + acetyl-CoA = O-acetyl-L-serine + CoA [RHEA:24560]
Step 2 of 2: cysteine synthase (EC 2.5.1.47). Genes: cysK (E8L90_14290, A0A4U2Y7B8), cysK (E8L90_22400, A0A4U2YB33)
  O-acetyl-L-serine + hydrogen sulfide = L-cysteine + acetate [RHEA:14829]
